A KEGG organism pathway
Organism: Salpingoeca rosetta (Eukaryotes > Protists > other Opisthokonta > Choanoflagellates)
Projected from a reference pathway through KEGG orthologs, so not all of it need apply to this organism.

Reactions
  L-Aspartate => 4-Phospho-L-aspartate. ATP + L-Aspartate <=> ADP + 4-Phospho-L-aspartate (R00480, EC 2.7.2.4). Catalysed by aspartate kinase: PTSG_00824.
  Sulfate => Adenylyl sulfate. ATP + Sulfate <=> Diphosphate + Adenylyl sulfate (R00529, EC 2.7.7.4). Catalysed by 3'-phosphoadenosine 5'-phosphosulfate synthase: PTSG_04127.

Other genes on the map
  PTSG_00591: aspartate-semialdehyde dehydrogenase [K00133; EC 1.2.1.11]

This pathway is Monobactam biosynthesis - Salpingoeca rosetta.
KEGG pathway sre00261
Class: Metabolism > Biosynthesis of other secondary metabolites
